Peptidoglycan recycling in Euhalothece natronophila Z-M001

Class: Cell wall biogenesis. Proteins placed by automatic annotation (unreviewed entries).

Member: anhydro-N-acetylmuramic acid kinase (EC 2.7.1.170). Genes: anmK (FRE64_05325, A0A5B8NMQ2)
  1,6-anhydro-N-acetyl-beta-muramate + ATP + H2O = N-acetyl-D-muramate 6-phosphate + ADP + H(+) [RHEA:24952]
